Organism: Solanum lycopersicum

Ligands in cell-cell communication lists:
- K4B930: listed by PlantPhoneDB; from orthologs

Receptor: AGP-1c